Tryptophan metabolism - Sphingopyxis alaskensis
KEGG pathway sal00380
Organism: Sphingopyxis alaskensis (Prokaryotes > Bacteria > Alphaproteobacteria > Sphingopyxis)
Projected from a reference pathway through KEGG orthologs, so not all of it need apply to this organism.
Class: Metabolism > Amino acid metabolism

[Reactions]
  L-Tryptophan => L-Formylkynurenine. L-Tryptophan + Oxygen <=> L-Formylkynurenine (R00678, EC 1.13.11.11). Catalysed by tryptophan 2,3-dioxygenase: Sala_1391.
  L-Formylkynurenine => L-Kynurenine. L-Formylkynurenine + H2O <=> Formate + L-Kynurenine (R01959, EC 3.5.1.9). Catalysed by arylformamidase: Sala_0511; arylformamidase: Sala_1390.
  3-Hydroxy-L-kynurenine => 3-Hydroxyanthranilate. 3-Hydroxy-L-kynurenine + H2O <=> 3-Hydroxyanthranilate + L-Alanine (R02668, EC 3.7.1.3). Catalysed by kynureninase: Sala_1389.
  3-Hydroxyanthranilate => Cinnavalininate. 2 3-Hydroxyanthranilate + 4 Oxygen <=> Cinnavalininate + 2 Superoxide + 2 Hydrogen peroxide + 2 H+ (R02670, EC 1.11.1.21). Catalysed by catalase-peroxidase: Sala_2146.
  Indole-3-acetaldehyde => Indole-3-acetate. Indole-3-acetaldehyde + NAD+ + H2O <=> Indole-3-acetate + NADH + H+ (R02678, EC 1.2.1.3). Catalysed by aldehyde dehydrogenase (NAD+): Sala_0154, Sala_0902.
  3-Indoleacetonitrile => Indole-3-acetate. 3-Indoleacetonitrile + 2 H2O <=> Indole-3-acetate + Ammonia (R03093, EC 3.5.5.1). Catalysed by nitrilase: Sala_1388.
  L-Formylkynurenine => Formylanthranilate. L-Formylkynurenine + H2O <=> Formylanthranilate + L-Alanine (R03936, EC 3.7.1.3). Catalysed by kynureninase: Sala_1389.
  Formylanthranilate => Anthranilate. Formylanthranilate + H2O <=> Formate + Anthranilate (R00988, EC 3.5.1.9). Catalysed by arylformamidase: Sala_0511; arylformamidase: Sala_1390.
  L-Kynurenine => Anthranilate. L-Kynurenine + H2O <=> Anthranilate + L-Alanine (R00987, EC 3.7.1.3). Catalysed by kynureninase: Sala_1389.
  2-Oxoadipate => Glutaryl-CoA. 2-Oxoadipate + CoA + NAD+ <=> Glutaryl-CoA + CO2 + NADH + H+ (R01933, EC 1.2.1.-). Catalysed by dihydrolipoyl dehydrogenase: Sala_1237, Sala_2225, Sala_0121; 2-oxoglutarate dehydrogenase E2 component (dihydrolipoamide succinyltransferase): Sala_2227.
  Glutaryl-CoA => Crotonoyl-CoA. Glutaryl-CoA + Electron-transferring flavoprotein <=> Crotonoyl-CoA + Reduced electron-transferring flavoprotein + CO2 (R02488, EC 1.3.8.6). Catalysed by glutaryl-CoA dehydrogenase: Sala_2879.
  Crotonoyl-CoA => (S)-3-Hydroxybutanoyl-CoA. (S)-3-Hydroxybutanoyl-CoA <=> Crotonoyl-CoA + H2O (R03026, EC 4.2.1.17). Catalysed by enoyl-CoA hydratase: Sala_3055.
  Acetoacetyl-CoA => Acetyl-CoA. 2 Acetyl-CoA <=> CoA + Acetoacetyl-CoA (R00238, EC 2.3.1.9). Catalysed by acetyl-CoA C-acetyltransferase: Sala_1637, Sala_1809, Sala_2896, Sala_3158, Sala_0781, Sala_1006, Sala_1244, Sala_0110, Sala_1005, Sala_2162.
  5-Hydroxy-N-formylkynurenine => 5-Hydroxykynurenine. 5-Hydroxy-N-formylkynurenine + H2O <=> 5-Hydroxykynurenine + Formate (R04911, EC 3.5.1.9). Catalysed by arylformamidase: Sala_0511; arylformamidase: Sala_1390.
  5-Hydroxyindoleacetaldehyde => 5-Hydroxyindoleacetate. 5-Hydroxyindoleacetaldehyde + NAD+ + H2O <=> 5-Hydroxyindoleacetate + H+ + NADH (R04903, EC 1.2.1.3). Catalysed by aldehyde dehydrogenase (NAD+): Sala_0154, Sala_0902.
